L-arginine biosynthesis in Hespellia stercorisuis DSM 15480

Class: Amino-acid biosynthesis. Proteins placed by automatic annotation (unreviewed entries).

Sub-pathway: N(2)-acetyl-L-ornithine from L-glutamate
Step 1 of 4: amino-acid N-acetyltransferase (EC 2.3.1.1); glutamate N-acetyltransferase (EC 2.3.1.35). Genes: argJ (SAMN02745243_01559, A0A1M6MPF6)
  L-glutamate + acetyl-CoA = N-acetyl-L-glutamate + CoA + H(+) [RHEA:24292]
  N(2)-acetyl-L-ornithine + L-glutamate = N-acetyl-L-glutamate + L-ornithine [RHEA:15349]
Step 2 of 4: acetylglutamate kinase (EC 2.7.2.8). Genes: argB (SAMN02745243_01560, A0A1M6MPI4)
  N-acetyl-L-glutamate + ATP = N-acetyl-L-glutamyl 5-phosphate + ADP [RHEA:14629]
Step 3 of 4: N-acetyl-gamma-glutamyl-phosphate reductase (EC 1.2.1.38). Genes: argC (SAMN02745243_01557, A0A1M6MPB5)
  N-acetyl-L-glutamate 5-semialdehyde + phosphate + NADP(+) = N-acetyl-L-glutamyl 5-phosphate + NADPH + H(+) [RHEA:21588]
Step 4 of 4: acetylornithine transaminase (EC 2.6.1.11). Genes: argD (SAMN02745243_01561, A0A1M6MPS8)
  N(2)-acetyl-L-ornithine + 2-oxoglutarate = N-acetyl-L-glutamate 5-semialdehyde + L-glutamate [RHEA:18049]

Sub-pathway: carbamoyl phosphate from bicarbonate
Step 1 of 1: carbamoyl-phosphate synthase (glutamine-hydrolyzing) (EC 6.3.5.5). Genes: carA (SAMN02745243_01315, A0A1M6LZ02)
  hydrogencarbonate + L-glutamine + 2 ATP + H2O = carbamoyl phosphate + L-glutamate + 2 ADP + phosphate + 2 H(+) [RHEA:18633]
  L-glutamine + H2O = L-glutamate + NH4(+) [RHEA:15889]
Step 1 of 1: carbamoyl-phosphate synthase (glutamine-hydrolyzing) (EC 6.3.5.5); carbamoyl-phosphate synthase (ammonia) (EC 6.3.4.16). Genes: carB (SAMN02745243_01316, A0A1M6LZ42)
  hydrogencarbonate + L-glutamine + 2 ATP + H2O = carbamoyl phosphate + L-glutamate + 2 ADP + phosphate + 2 H(+) [RHEA:18633]
  hydrogencarbonate + NH4(+) + 2 ATP = carbamoyl phosphate + 2 ADP + phosphate + 2 H(+) [RHEA:18029]

Sub-pathway: L-arginine from L-ornithine and carbamoyl phosphate
Step 2 of 3: argininosuccinate synthase (EC 6.3.4.5). Genes: argG (SAMN02745243_01554, A0A1M6MPG3)
  L-citrulline + L-aspartate + ATP = 2-(N(omega)-L-arginino)succinate + AMP + diphosphate + H(+) [RHEA:10932]
Step 3 of 3: argininosuccinate lyase (EC 4.3.2.1). Genes: argH (SAMN02745243_01880, A0A1M6NQ50)
  2-(N(omega)-L-arginino)succinate = fumarate + L-arginine [RHEA:24020]

Not placed at a step:
Other members. Genes: argR (SAMN02745243_00073, A0A1M6HMN9)
